Transport in Desulfobulbus mediterraneus DSM 13871
Subsystem of EMBL GEMs Desulfobulbus mediterraneus DSM 13871, a genome-scale metabolic model of Desulfobulbus mediterraneus DSM 13871. It holds 48 reactions and 52 genes.
The model file names no subsystems; reactions are grouped by the subsystem or pathway that their identifiers have in BiGG, VMH, KEGG or MetaCyc, so a group may be only a fragment of its pathway.

1. 2 Phosphoglycolate transport inout via proton symport
   H+ [extracellular space] + 2-Phosphoglycolate [extracellular space] ⇌ 2-Phosphoglycolate [cytosol] + H+ [cytosol]

2. 5 Methylthio D ribose transport inout via proton symport
   5-Methylthio-D-ribose [extracellular space] + H+ [extracellular space] ⇌ 5-Methylthio-D-ribose [cytosol] + H+ [cytosol]

3. Calcium efflux  via ABC system, EC 3.6.3, 3.6.3.8
   ATP [cytosol] + Calcium [cytosol] + H2O [cytosol] → ADP [cytosol] + H+ [cytosol] + Phosphate [cytosol] + Calcium [extracellular space]
   Genes: WP_084457112.1

4. Cadminum transport out via antiport
   Cadmium [cytosol] + H+ [extracellular space] + Potassium [extracellular space] → H+ [cytosol] + Potassium [cytosol] + Cadmium [extracellular space]

5. Citrate transport in via Ni complex
   Citrate [extracellular space] + H+ [extracellular space] + Nickel [extracellular space] → Citrate [cytosol] + H+ [cytosol] + Nickel [cytosol]

6. Cobalt (Co+2) transport via diffusion (extracellular to cytoplasm)
   Co2+ [cytosol] ⇌ Co2+ [extracellular space]
   Genes: WP_084456560.1

7. D-alanine transport via proton symport
   D-Alanine [extracellular space] + H+ [extracellular space] ⇌ D-Alanine [cytosol] + H+ [cytosol]
   Genes: WP_035245999.1

8. Dipeptide transport via ABC system  cgly
   ATP [cytosol] + H2O [cytosol] + Cys-Gly [extracellular space] → ADP [cytosol] + Cys-Gly [cytosol] + H+ [cytosol] + Phosphate [cytosol]
   Genes: WP_028585518.1 and WP_028585519.1 and WP_035246098.1 and WP_051305600.1

9. D-serine transport via proton symport
   H+ [extracellular space] + D-Serine [extracellular space] ⇌ H+ [cytosol] + D-Serine [cytosol]
   Genes: WP_035245999.1

10. Iron (II) transport via ABC system
   ATP [cytosol] + H2O [cytosol] + Fe2+ [extracellular space] → ADP [cytosol] + Fe2+ [cytosol] + H+ [cytosol] + Phosphate [cytosol]
   Genes: WP_028582948.1 or WP_028583641.1 or (WP_028582948.1 and WP_028583642.1)

11. Folate transport via proton simport
   H+ [extracellular space] + Folate [extracellular space] ⇌ H+ [cytosol] + Folate [cytosol]

12. D-fructose transport via PEP:Pyr PTS
   Phosphoenolpyruvate [cytosol] + D-Fructose [extracellular space] → D-Fructose 1-phosphate [cytosol] + Pyruvate [cytosol]
   Genes: WP_028584205.1

13. D-fructose transport in via proton symport (periplasm)
   D-Fructose [periplasm] + H+ [periplasm] → D-Fructose [cytosol] + H+ [cytosol]
   Genes: WP_084456797.1

14. Galactitol transport via PEP:Pyr PTS
   Phosphoenolpyruvate [cytosol] + Galactitol [extracellular space] → Galactitol 1-phosphate [cytosol] + Pyruvate [cytosol]

15. D-galacturonate transport via proton symport, reversible
   D-Galacturonate [extracellular space] + H+ [extracellular space] ⇌ D-Galacturonate [cytosol] + H+ [cytosol]
   Genes: WP_051305849.1

16. D-glucuronate transport via proton symport, reversible
   D-Glucuronate [extracellular space] + H+ [extracellular space] ⇌ D-Glucuronate [cytosol] + H+ [cytosol]
   Genes: WP_051305849.1

17. L-glutamine transport via ABC system, EC 3.6.3.21
   ATP [cytosol] + H2O [cytosol] + L-Glutamine [extracellular space] → ADP [cytosol] + L-Glutamine [cytosol] + H+ [cytosol] + Phosphate [cytosol]
   Genes: WP_028583909.1 and WP_028585734.1 and WP_028585735.1

18. L-glutamate transport via ABC system, EC 3.6.3.21
   ATP [cytosol] + H2O [cytosol] + L-Glutamate [extracellular space] → ADP [cytosol] + L-Glutamate [cytosol] + H+ [cytosol] + Phosphate [cytosol]
   Genes: WP_028584161.1 and WP_028584162.1

19. L glutamate transport via proton symport  reversible
   L-Glutamate [extracellular space] + H+ [extracellular space] ⇌ L-Glutamate [cytosol] + H+ [cytosol]
   Genes: WP_028584546.1

20. Glycine betaine transport via proton symport, reversible
   Glycine betaine [extracellular space] + H+ [extracellular space] ⇌ Glycine betaine [cytosol] + H+ [cytosol]
   Genes: WP_028583875.1

21. Hexadecanoate transport via proton symport
   H+ [periplasm] + Hexadecanoate (n-C16:0) [periplasm] → H+ [cytosol] + Hexadecanoate (n-C16:0) [cytosol]
   Genes: WP_084456474.1

22. Inositol transport in via proton symport
   H+ [extracellular space] + Myo-Inositol [extracellular space] ⇌ H+ [cytosol] + Myo-Inositol [cytosol]
   Genes: WP_084456797.1

23. Potassium transport via uniport (facilitated diffusion)
   Potassium [extracellular space] → Potassium [cytosol]
   Genes: WP_035245935.1

24. L-leucine transport via ABC system
   ATP [cytosol] + H2O [cytosol] + L-Leucine [extracellular space] → ADP [cytosol] + H+ [cytosol] + L-Leucine [cytosol] + Phosphate [cytosol]
   Genes: WP_028584458.1 and WP_028584459.1 and WP_028584460.1 and WP_028585788.1 and WP_035247705.1

25. L lysine transport out via proton antiport reversible
   L-Lysine [cytosol] + H+ [extracellular space] → H+ [cytosol] + L-Lysine [extracellular space]
   Genes: WP_028585652.1

26. Magnesium transport in/out via permease (no H+)
   Magnesium [extracellular space] → Magnesium [cytosol]
   Genes: WP_051305520.1 or WP_084456560.1

27. Manganese transport via ABC system, EC 3.6.3.35
   ATP [cytosol] + H2O [cytosol] + Mn2+ [extracellular space] → ADP [cytosol] + H+ [cytosol] + Mn2+ [cytosol] + Phosphate [cytosol]
   Genes: WP_028583213.1 and WP_028583214.1 and WP_028583803.1

28. Manganese transport in via proton symport
   H+ [extracellular space] + Mn2+ [extracellular space] → H+ [cytosol] + Mn2+ [cytosol]
   Genes: WP_051305402.1

29. NADH: quinone oxidoreductas, NQR-type
   4 H+ [cytosol] + Sodium [cytosol] + NADH [cytosol] + Ubiquinone-8 [cytosol] → NAD+ [cytosol] + Ubiquinol-8 [cytosol] + 3 H+ [periplasm] + Sodium [periplasm]
   Genes: WP_028583966.1 and WP_028583968.1 and WP_028583969.1 and WP_028583970.1 and WP_028583971.1 and WP_084456520.1

30. Ammonia ireversible transport (periplasm)
   H+ [periplasm] + Ammonium [periplasm] → H+ [cytosol] + Ammonium [cytosol]
   Genes: WP_084456370.1

31. O-antigen unit (O5) translocase
   H+ [periplasm] + Undecaprenyl diphosphate galactose-rhamnose-mannose-abequose-acetyl [cytosol] → H+ [cytosol] + Undecaprenyl diphosphate galactose-rhamnose-mannose-abequose-acetyl [periplasm]

32. O-antigen unit (O5) translocase
   Undecaprenyl diphosphate galactose-rhamnose-mannose-abequose-acetyl [periplasm] → Undecaprenyl diphosphate galactose-rhamnose-mannose-abequose-acetyl [extracellular space]

33. Octadecanoate transport via proton symport
   H+ [periplasm] + Octadecanoate (n-C18:0) [periplasm] → H+ [cytosol] + Octadecanoate (n-C18:0) [cytosol]
   Genes: WP_051305555.1

34. Octadecenoate transport via proton symport
   H+ [periplasm] + Octadecenoate (n-C18:1) [periplasm] → H+ [cytosol] + Octadecenoate (n-C18:1) [cytosol]
   Genes: WP_051305555.1

35. PACt2r
   H+ [extracellular space] + Phenylacetic acid [extracellular space] ⇌ H+ [cytosol] + Phenylacetic acid [cytosol]

36. Phosphate transport via ABC system, EC 3.6.3.27
   ATP [cytosol] + H2O [cytosol] + Phosphate [extracellular space] → ADP [cytosol] + H+ [cytosol] + 2 Phosphate [cytosol]
   Genes: WP_035245744.1

37. Phosphate transport in/out via three Na+ symporter
   3 Sodium [extracellular space] + Phosphate [extracellular space] → 3 Sodium [cytosol] + Phosphate [cytosol]
   Genes: WP_051305314.1

38. L-proline transport via ABC system
   ATP [cytosol] + H2O [cytosol] + L-Proline [extracellular space] → ADP [cytosol] + H+ [cytosol] + Phosphate [cytosol] + L-Proline [cytosol]
   Genes: WP_028583721.1 and WP_028583722.1 and WP_028583723.1

39. Raffinose transport in via proton symport
   H+ [extracellular space] + Raffinose [extracellular space] → H+ [cytosol] + Raffinose [cytosol]

40. Sulfate transport in via proton symport
   H+ [extracellular space] + Sulfate [extracellular space] → H+ [cytosol] + Sulfate [cytosol]
   Genes: WP_028583126.1 or WP_028585293.1 or WP_051305403.1

41. Spermidine transport via ABC system, EC 3.6.3.31
   ATP [cytosol] + H2O [cytosol] + Spermidine [extracellular space] → ADP [cytosol] + H+ [cytosol] + Phosphate [cytosol] + Spermidine [cytosol]

42. Sulfur diffusion
   Sulfur [extracellular space] ⇌ Sulfur [cytosol]
   Genes: none (spontaneous)

43. Trehalose  transport via ABC system
   ATP [cytosol] + H2O [cytosol] + Trehalose [extracellular space] → ADP [cytosol] + H+ [cytosol] + Phosphate [cytosol] + Trehalose [cytosol]

44. L tyrosine reversible transport via proton symport
   H+ [extracellular space] + L-Tyrosine [extracellular space] ⇌ H+ [cytosol] + L-Tyrosine [cytosol]
   Genes: WP_028585902.1

45. Uracil transport in via proton symport
   H+ [extracellular space] + Uracil [extracellular space] → H+ [cytosol] + Uracil [cytosol]
   Genes: WP_051305374.1

46. Urate permease
   H+ [extracellular space] + Urate [extracellular space] ⇌ H+ [cytosol] + Urate [cytosol]

47. Xanthine transport in via proton symport
   H+ [extracellular space] + Xanthine [extracellular space] → H+ [cytosol] + Xanthine [cytosol]
   Genes: WP_028584942.1

48. Zinc transport via ABC system, EC 3.6.3.5
   ATP [cytosol] + H2O [cytosol] + Zinc [extracellular space] → ADP [cytosol] + H+ [cytosol] + Phosphate [cytosol] + Zinc [cytosol]
   Genes: WP_028583213.1 and WP_028583214.1 and WP_028583803.1

Genes: WP_084457112.1, WP_084456560.1, WP_035245999.1, WP_028585518.1, WP_028585519.1, WP_035246098.1, WP_051305600.1, WP_028582948.1, WP_028583641.1, WP_028583642.1, WP_028584205.1, WP_084456797.1, WP_051305849.1, WP_028583909.1, WP_028585734.1, WP_028585735.1, WP_028584161.1, WP_028584162.1, WP_028584546.1, WP_028583875.1, WP_084456474.1, WP_035245935.1, WP_028584458.1, WP_028584459.1, WP_028584460.1, WP_028585788.1, WP_035247705.1, WP_028585652.1, WP_051305520.1, WP_028583213.1, WP_028583214.1, WP_028583803.1, WP_051305402.1, WP_028583966.1, WP_028583968.1, WP_028583969.1, WP_028583970.1, WP_028583971.1, WP_084456520.1, WP_084456370.1, WP_051305555.1, WP_035245744.1, WP_051305314.1, WP_028583721.1, WP_028583722.1, WP_028583723.1, WP_028583126.1, WP_028585293.1, WP_051305403.1, WP_028585902.1, WP_051305374.1, WP_028584942.1